L-leucine biosynthesis in Methylobacter tundripaludum

Class: Amino-acid biosynthesis. Proteins placed by automatic annotation (unreviewed entries).

Sub-pathway: L-leucine from 3-methyl-2-oxobutanoate
Step 1 of 4: 2-isopropylmalate synthase (EC 2.3.3.13). Genes: leuA (B0F88_11856, A0A2S6GLB1)
  3-methyl-2-oxobutanoate + acetyl-CoA + H2O = (2S)-2-isopropylmalate + CoA + H(+) [RHEA:21524]
Step 2 of 4: 3-isopropylmalate dehydratase (EC 4.2.1.33). Genes: leuD (B0F88_106102, A0A2S6H2U5), leuC (B0F88_106101, A0A2S6H2U9)
  (2R,3S)-3-isopropylmalate = (2S)-2-isopropylmalate [RHEA:32287]
Step 3 of 4: 3-isopropylmalate dehydrogenase (EC 1.1.1.85). Genes: B0F88_104223 (A0A2S6H4K5)
  (2R,3S)-3-isopropylmalate + NAD(+) = 4-methyl-2-oxopentanoate + CO2 + NADH [RHEA:32271]
Step 4 of 4: branched-chain-amino-acid transaminase (EC 2.6.1.42). Genes: ilvE (B0F88_107130, A0A2S6H2G9)
  L-leucine + 2-oxoglutarate = 4-methyl-2-oxopentanoate + L-glutamate [RHEA:18321]
  L-isoleucine + 2-oxoglutarate = (S)-3-methyl-2-oxopentanoate + L-glutamate [RHEA:24801]
  L-valine + 2-oxoglutarate = 3-methyl-2-oxobutanoate + L-glutamate [RHEA:24813]

Not placed at a step:
Other members. Genes: B0F88_106103 (A0A2S6H2P1)
